Organism: Alteromonas australica. Proteins placed by automatic annotation (unreviewed entries).

Member: diacylglycerol O-acyltransferase (EC 2.3.1.20). Genes: EP13_12095 (A0A075P321)
  an acyl-CoA + a 1,2-diacyl-sn-glycerol = a triacyl-sn-glycerol + CoA [RHEA:10868]

Pathway: triacylglycerol biosynthesis (glycerolipid metabolism) in Alteromonas australica.
